Organism: Opitutus terrae PB90-1. Proteins placed by automatic annotation (unreviewed entries).

Sub-pathway: UMP from uracil
Step 1 of 1: uracil phosphoribosyltransferase (EC 2.4.2.9). Genes: Oter_0832 (B1ZVM3)
  UMP + diphosphate = 5-phospho-alpha-D-ribose 1-diphosphate + uracil [RHEA:13017]

Pathway: UMP biosynthesis via salvage pathway (pyrimidine metabolism) in Opitutus terrae PB90-1.
